A KEGG organism pathway
Organism: Microbacterium neungamense (Prokaryotes > Bacteria > Actinomycetota > Microbacterium)
Derived from the reference map by orthology, which does not show that the pathway is active here.

Genes
secD (JSY13_06355): protein translocase subunit SecD [K03072]
secF (JSY13_06360): protein translocase subunit SecF [K03074]
secE (JSY13_10165): preprotein translocase subunit SecE [K03073]
secG (JSY13_07600): preprotein translocase subunit SecG [K03075]
secY (JSY13_10345): preprotein translocase subunit SecY [K03076]
JSY13_06350: preprotein translocase subunit YajC [K03210]
yidC (JSY13_12400): membrane protein insertase YidC [K03217]
secA (JSY13_04110): preprotein translocase subunit SecA [K03070; EC 7.4.2.8]
ftsY (JSY13_05530): signal recognition particle-docking protein FtsY [K03110]
ffh (JSY13_05555): signal recognition particle protein [K03106; EC 3.6.5.4]
tatA (JSY13_06790): Sec-independent protein translocase subunit TatA [K03116]
JSY13_03625: Sec-independent protein translocase TatB [K03117]
tatC (JSY13_06785): twin-arginine translocase subunit TatC [K03118]

This pathway is Bacterial secretion system - Microbacterium neungamense.
KEGG pathway mnf03070
Class: Environmental Information Processing > Membrane transport
